tetrahydrofolate biosynthesis II

Organism: Panicum hallii
Source: PhalliiCyc enzyme list, placed on PMN pathways by enzyme name (computationally predicted pathway/genome database)

Identifier: PWY-3742
Pathway class: Folate Biosynthesis
Evidence in the reference record: computational

Summary (from the reference record of this pathway):
General information: Tetrahydrofolate (vitamin B9) and its derivatives, commonly termed folates, are vital cofactors for enzymes mediating one-carbon-transfer reactions [PMID 9190084] [PMID 10785666]. Folates are involved in a wide range of key metabolic functions including the biosynthesis of methionine, purines, thymidylate and panthotenate. In plants folates are also involved in photorespiration, amino acid metabolism and chloroplastic protein biosynthesis [PMID 11960743] [PMID 12644692]. The fluxes through C1 pathways mediated by folates are especially high for methylated compounds such as the secondary metabolites lignin, alkaloids and betaines and for primary metabolites such as choline, pectine and chlorophyll [PMID 11337394]. Although the biosynthetic steps in microbial folate biosynthesis essentially mirror the plant variant several differences are noteworthy. In contrast to the bacteria pathway (superpathway of tetrahydrofolate biosynthesis and salvage) which predominantly takes place in the cytosol, the plant variant of tetrahydrofolate biosynthesis is split between three subcellular compartments [PMID 11960743]. Several plant enzymes involved in the tetrahydrofolate biosynthesis differ from their microbial counterparts with regard to functionality, regulation and composition [PMID 9190084] [PMID 14745019] [PMID 15500462]. Plants prefer the polyglutamylated forms of folates (compare folate polyglutamylation, folate polyglutamylation II) since the turnover rate of those compounds is markedly increased [PMID 9190084] and meets the high demands for folates as observed in plants [PMID 11960743]. In addition the conjugated forms of folate facilitate the retention of the vitamin within the cell and its subcellular compartments [PMID 1916088]. Bacteria, fungi, and plants synthesize folates de novo, but humans are unable to synthesize folate and need a dietary supply. Lack of folate is the most serious vitamin deficiency decease for humans and results in reduced DNA synthesis and cell division rate. Folates are, to a varying degree, all unstable, due to the oxidative cleavage into pteridine and pPABA glutamate moieties which is additionally promoted by light. The high demand for folate in fundamental metabolic processes and their chemical susceptibility to oxygen and light may be part of the difficulties to prevent folate deficiency even in highly developed countries and has aroused intensive research to genetically engineer the folate biosynthetic pathway. Special information: Folates are tripartite molecules and are made up of pterin, p-aminobenzoate (pABA) and glutamate moieties. In plants the pterin moiety is formed from GTP in the cytosol, which couples to pABA (synthesized in plastids) in mitochondria followed by subsequent glutamylation and reduction steps which may take place in cytosol, mitochondria and plastids [PMID 11960743] [PMID 11752472]. The one-carbon units are either attached to the N-5 of the pterin moiety, to the N-10 of the pAPA moiety or are brigded in between those two (e.g. 5,10-methenyl or methylene-THF). Increased efforts in research to unravel the plant folate biosynthesis have recently resulted in the cloning of the missing plant enzymes - aminodeoxychorismate synthase (ADCS) [PMID 14745019], aminodeoxychorismate lyase (ADC lyase) [PMID 15500462] and dihydroneopterin aldolase (DHN aldolase) [PMID 15107504] [PMID 15165863]completing the enzymatic steps in folate biosynthesis. In the pABA branch a reaction unique to plants has been identified, which reversibly converts pABA to its glucose ester by a cytosolic glucosyltransferase. It has been shown that most of the pAPA in plants exists as glucose ester. Although the physiological function of this reaction remains to be elucidated the glucose ester was proposed to be involved in storage and transportation processes of pAPA [PMID 12668665]. The complete set of folate enzymes is only present in mitochondria. However, the recent discovery that folylpolyglutamate synthases are present in cytosol, mitochondria and plastids with each of them encoded by a different gene in Arabidopsis thaliana [PMID 11752472] points to the fact that at least parts of the pathway can be carried out independently in those compartments. Interestingly, the enzyme hydrolyzing the polyglutamylated folates (γ-glutamyl hydrolase) has been found to be an extracellular enzyme in plants [PMID 8912628]. Consequently, the transport and exact conversion of folates and their derivatives within the different cell compartments and their regulation pattern remains to be clarified before successfully attempting the endeavor to genetically engineer this pathway.

Reactions in order:
1. GTP + H2O => H+ + formate + 7,8-dihydroneopterin 3'-triphosphate (EC 3.5.4.16; GTP-CYCLOHYDRO-I-RXN)
   enzyme: GTP cyclohydrolase I, encoded by Pahal.7G326200
2. 7,8-dihydroneopterin 3'-triphosphate + H2O => H+ + 7,8-dihydroneopterin 3'-phosphate + diphosphate (EC 3.6.1.67; H2NEOPTERINP3PYROPHOSPHOHYDRO-RXN)
   no enzyme is linked to this step in the database
3. 7,8-dihydroneopterin 3'-phosphate + H2O => D-erythro-7,8-dihydroneopterin + phosphate (EC 3.6.1; DIHYDRONEOPTERIN-MONO-P-DEPHOS-RXN)
   no enzyme is linked to this step in the database
4. D-erythro-7,8-dihydroneopterin => glycolaldehyde + 6-(hydroxymethyl)-7,8-dihydropterin (EC 4.1.2.25; H2NEOPTERINALDOL-RXN)
   enzyme: dihydroneopterin aldolase, encoded by Pahal.2G366900, Pahal.6G299700
5. 6-(hydroxymethyl)-7,8-dihydropterin + ATP => H+ + (7,8-dihydropterin-6-yl)methyl diphosphate + AMP (EC 2.7.6.3; H2PTERIDINEPYROPHOSPHOKIN-RXN)
   enzyme: 2-amino-4-hydroxy-6-hydroxymethyldihydropteridine diphosphokinase, encoded by Pahal.5G392300, Pahal.9G170550, Pahal.2G448200, Pahal.2G448300
6. chorismate + L-glutamine => 4-amino-4-deoxychorismate + L-glutamate (EC 2.6.1.85; PABASYN-RXN)
   enzyme: 4-amino-4-deoxychorismate synthase, encoded by Pahal.4G026100
7. 4-amino-4-deoxychorismate => H+ + 4-aminobenzoate + pyruvate (EC 4.1.3.38; ADCLY-RXN)
   enzyme: aminodeoxychorismate lyase, encoded by Pahal.3G069300, Pahal.2G056700, Pahal.5G537600, Pahal.1G110600
8. (7,8-dihydropterin-6-yl)methyl diphosphate + 4-aminobenzoate => 7,8-dihydropteroate + diphosphate (EC 2.5.1.15; H2PTEROATESYNTH-RXN)
   enzyme: dihydropteroate synthase, encoded by Pahal.5G392300, Pahal.9G170550, Pahal.2G448200, Pahal.2G448300
   follows step 5
9. L-glutamate + 7,8-dihydropteroate + ATP => H+ + 7,8-dihydrofolate monoglutamate + phosphate + ADP (EC 6.3.2.12; DIHYDROFOLATESYNTH-RXN)
   enzyme: dihydrofolate synthetase, encoded by Pahal.2G440200
10. a 7,8-dihydrofolate + NADPH + H+ => a tetrahydrofolate + NADP+ (EC 1.5.1.3; DIHYDROFOLATEREDUCT-RXN)
   enzyme: dihydrofolate reductase, encoded by Pahal.7G170600, Pahal.2G494600, Pahal.8G175600
11. a tetrahydrofolate + L-glutamate + ATP => a tetrahydrofolate + ADP + phosphate (EC 6.3.2.17; FOLYLPOLYGLUTAMATESYNTH-RXN)
   enzyme: folylpoly-alpha-glutamate synthetase, encoded by Pahal.9G635300, Pahal.9G197700
12. 5,6,7,8-tetrahydrofolate + L-glutamate + ATP => 2 H+ + THF-L-glutamate + ADP + phosphate (EC 6.3.2.17; RXN-6102)
   no enzyme is linked to this step in the database
   follows step 10
13. UDP-α-D-glucose + 4-aminobenzoate => p-aminobenzoate-β-D-glucopyranosyl ester + UDP (RXN-6142)
   no enzyme is linked to this step in the database
   follows step 7
14. a 5,10-methenyltetrahydrofolate + H2O <=> an N10-formyltetrahydrofolate + H+ (EC 3.5.4.9; METHENYLTHFCYCLOHYDRO-RXN)
   enzyme: methenyltetrahydrofolate cyclohydrolase, encoded by Pahal.3G119800, Pahal.2G230300, Pahal.1G015800
15. an N10-formyltetrahydrofolate + ADP + phosphate <=> a tetrahydrofolate + ATP + formate (EC 6.3.4.3; FORMATETHFLIG-RXN)
   enzyme: formate:tetrahydropteroylpolyglutamate ligase, encoded by Pahal.2G284400

Genes (22): Pahal.7G326200, Pahal.2G366900, Pahal.6G299700, Pahal.5G392300, Pahal.9G170550, Pahal.2G448200, Pahal.2G448300, Pahal.4G026100, Pahal.3G069300, Pahal.2G056700, Pahal.5G537600, Pahal.1G110600, Pahal.2G440200, Pahal.7G170600, Pahal.2G494600, Pahal.8G175600, Pahal.9G635300, Pahal.9G197700, Pahal.3G119800, Pahal.2G230300, Pahal.1G015800, Pahal.2G284400
